Tryptophan metabolism - Asterias amurensis (Northern Pacific seastar)
KEGG pathway aamu00380
Organism: Asterias amurensis (Northern Pacific seastar) (Eukaryotes > Animals > other Deuterostomes > Echinoderms)
Derived from the reference map by orthology, which does not show that the pathway is active here.
Only part of this genome's gene assignments is listed here.
Class: Metabolism > Amino acid metabolism

[Tryptophan metabolism, tryptophan => kynurenine => 2-aminomuconate (module M00038, complete in this genome)]
1) L-Tryptophan => L-Formylkynurenine. L-Tryptophan + Oxygen <=> L-Formylkynurenine (R00678, EC 1.13.11.11, 1.13.11.52). Catalysed by tryptophan 2,3-dioxygenase: 139935976; indoleamine 2,3-dioxygenase: 139943959.
2) L-Formylkynurenine => L-Kynurenine. L-Formylkynurenine + H2O <=> Formate + L-Kynurenine (R01959, EC 3.5.1.9). Catalysed by arylformamidase: 139947901.
3) L-Kynurenine => 3-Hydroxy-L-kynurenine. L-Kynurenine + Oxygen + NADPH + H+ <=> 3-Hydroxy-L-kynurenine + NADP+ + H2O (R01960, EC 1.14.13.9). Catalysed by kynurenine 3-monooxygenase: 139944650.
4) 3-Hydroxy-L-kynurenine => 3-Hydroxyanthranilate. 3-Hydroxy-L-kynurenine + H2O <=> 3-Hydroxyanthranilate + L-Alanine (R02668, EC 3.7.1.3). Catalysed by kynureninase: 139950029.
5) 3-Hydroxyanthranilate => 2-Amino-3-carboxymuconate semialdehyde. 3-Hydroxyanthranilate + Oxygen <=> 2-Amino-3-carboxymuconate semialdehyde (R02665, EC 1.13.11.6). Catalysed by 3-hydroxyanthranilate 3,4-dioxygenase: 139948148.
6) 2-Amino-3-carboxymuconate semialdehyde => 2-Aminomuconate semialdehyde. 2-Amino-3-carboxymuconate semialdehyde <=> 2-Aminomuconate semialdehyde + CO2 (R04323, EC 4.1.1.45). Catalysed by aminocarboxymuconate-semialdehyde decarboxylase: 139948978.
7) 2-Aminomuconate semialdehyde => 2-Aminomuconate. 2-Aminomuconate semialdehyde + NAD+ + H2O <=> 2-Aminomuconate + H+ + NADH (R03889, EC 1.2.1.32). Catalysed by aminomuconate-semialdehyde dehydrogenase: 139949870.

[Melatonin biosynthesis, animals, tryptophan => serotonin => melatonin (module M00037, partly present)]
1) L-Tryptophan => 5-Hydroxy-L-tryptophan. Tetrahydrobiopterin + L-Tryptophan + Oxygen <=> 5-Hydroxy-L-tryptophan + Dihydrobiopterin + H2O (R01814, EC 1.14.16.4). Catalysed by tryptophan 5-monooxygenase: 139939587.
2) 5-Hydroxy-L-tryptophan => Serotonin. 5-Hydroxy-L-tryptophan <=> Serotonin + CO2 (R02701, EC 4.1.1.28). Catalysed by aromatic-L-amino-acid/L-tryptophan decarboxylase: 139938911.
3) Serotonin => N-Acetylserotonin. Reaction R02911.
4) N-Acetylserotonin => Melatonin. Reaction R03130.

[Further reactions]
  L-Tryptophan => Tryptamine. L-Tryptophan <=> Tryptamine + CO2 (R00685, EC 4.1.1.105, 4.1.1.28). Catalysed by aromatic-L-amino-acid/L-tryptophan decarboxylase: 139938911.
  3-Hydroxyanthranilate => Cinnavalininate. 2 3-Hydroxyanthranilate + 4 Oxygen <=> Cinnavalininate + 2 Superoxide + 2 Hydrogen peroxide + 2 H+ (R02670, EC 1.11.1.6). Catalysed by catalase: 139939429.
  Indole-3-acetaldehyde => Indole-3-acetate. Indole-3-acetaldehyde + NAD+ + H2O <=> Indole-3-acetate + NADH + H+ (R02678, EC 1.2.1.3). Catalysed by aldehyde dehydrogenase (NAD+): 139941353, 139941585; aldehyde dehydrogenase family 9 member A1: 139948431; aldehyde dehydrogenase family 7 member A1: 139942021.
  L-Formylkynurenine => Formylanthranilate. L-Formylkynurenine + H2O <=> Formylanthranilate + L-Alanine (R03936, EC 3.7.1.3). Catalysed by kynureninase: 139950029.
  Formylanthranilate => Anthranilate. Formylanthranilate + H2O <=> Formate + Anthranilate (R00988, EC 3.5.1.9). Catalysed by arylformamidase: 139947901.
  L-Kynurenine => Anthranilate. L-Kynurenine + H2O <=> Anthranilate + L-Alanine (R00987, EC 3.7.1.3). Catalysed by kynureninase: 139950029.
  L-Kynurenine => 4-(2-Aminophenyl)-2,4-dioxobutanoate. L-Kynurenine + 2-Oxoglutarate <=> 4-(2-Aminophenyl)-2,4-dioxobutanoate + L-Glutamate (R01956, EC 2.6.1.7). Catalysed by kynurenine---oxoglutarate transaminase / cysteine-S-conjugate beta-lyase / glutamine---phenylpyruvate transaminase: 139948293.
  3-Hydroxy-L-kynurenine => 4-(2-Amino-3-hydroxyphenyl)-2,4-dioxobutanoate. 3-Hydroxy-L-kynurenine + 2-Oxoglutarate <=> 4-(2-Amino-3-hydroxyphenyl)-2,4-dioxobutanoate + L-Glutamate (R04171, EC 2.6.1.7). Catalysed by kynurenine---oxoglutarate transaminase / cysteine-S-conjugate beta-lyase / glutamine---phenylpyruvate transaminase: 139948293.
  2-Oxoadipate => Glutaryl-CoA. 2-Oxoadipate + CoA + NAD+ <=> Glutaryl-CoA + CO2 + NADH + H+ (R01933, EC 1.2.1.-). Catalysed by dihydrolipoyl dehydrogenase: 139951567; 2-oxoglutarate dehydrogenase E2 component (dihydrolipoamide succinyltransferase): 139937857; 2-oxoadipate dehydrogenase E1 component: 139946737.
  Glutaryl-CoA => Crotonoyl-CoA. Glutaryl-CoA + Electron-transferring flavoprotein <=> Crotonoyl-CoA + Reduced electron-transferring flavoprotein + CO2 (R02488, EC 1.3.8.6). Catalysed by glutaryl-CoA dehydrogenase: 139946585.
  Crotonoyl-CoA => (S)-3-Hydroxybutanoyl-CoA. (S)-3-Hydroxybutanoyl-CoA <=> Crotonoyl-CoA + H2O (R03026, EC 4.2.1.17). Catalysed by enoyl-CoA hydratase: 139944228; enoyl-CoA hydratase / 3-hydroxyacyl-CoA dehydrogenase / 3,2-trans-enoyl-CoA isomerase: 139949278; enoyl-CoA hydratase / long-chain 3-hydroxyacyl-CoA dehydrogenase: 139952214.
  (S)-3-Hydroxybutanoyl-CoA => Acetoacetyl-CoA. (S)-3-Hydroxybutanoyl-CoA + NAD+ <=> Acetoacetyl-CoA + NADH + H+ (R01975, EC 1.1.1.35). Catalysed by 3-hydroxyacyl-CoA dehydrogenase: 139953199; enoyl-CoA hydratase / 3-hydroxyacyl-CoA dehydrogenase / 3,2-trans-enoyl-CoA isomerase: 139949278.
  5-Hydroxy-L-tryptophan => 5-Hydroxy-N-formylkynurenine. 5-Hydroxy-L-tryptophan + Oxygen <=> 5-Hydroxy-N-formylkynurenine (R02702, EC 1.13.11.52). Catalysed by indoleamine 2,3-dioxygenase: 139943959.
  5-Hydroxy-N-formylkynurenine => 5-Hydroxykynurenine. 5-Hydroxy-N-formylkynurenine + H2O <=> 5-Hydroxykynurenine + Formate (R04911, EC 3.5.1.9). Catalysed by arylformamidase: 139947901.
  5-Hydroxykynurenine => 5-Hydroxykynurenamine. 5-Hydroxykynurenamine + CO2 <=> 5-Hydroxykynurenine (R04909, EC 4.1.1.28). Catalysed by aromatic-L-amino-acid/L-tryptophan decarboxylase: 139938911.
  5-Hydroxyindoleacetaldehyde => 5-Hydroxyindoleacetate. 5-Hydroxyindoleacetaldehyde + NAD+ + H2O <=> 5-Hydroxyindoleacetate + H+ + NADH (R04903, EC 1.2.1.3). Catalysed by aldehyde dehydrogenase (NAD+): 139941353, 139941585; aldehyde dehydrogenase family 9 member A1: 139948431; aldehyde dehydrogenase family 7 member A1: 139942021.
  Serotonin => Formyl-5-hydroxykynurenamine. Serotonin + Oxygen <=> Formyl-5-hydroxykynurenamine (R02909, EC 1.13.11.52). Catalysed by indoleamine 2,3-dioxygenase: 139943959.
  Melatonin => Formyl-N-acetyl-5-methoxykynurenamine. Melatonin + Oxygen <=> Formyl-N-acetyl-5-methoxykynurenamine (R03628, EC 1.13.11.52). Catalysed by indoleamine 2,3-dioxygenase: 139943959.

[Modules complete in this genome]
  Tryptophan metabolism, tryptophan => kynurenine => 2-aminomuconate (M00038)
  NAD biosynthesis, tryptophan => quinolinate => NAD (M00912)
